Organism: Triticum dicoccoides
Source: MapMan bin assignment (PLAZA 5.0)

Genes assigned to this bin (2):
- LOC119356058 (protein CHROMATIN REMODELING 19)
- LOC119365192 (protein CHROMATIN REMODELING 19-like)

MapMan bin: Chromatin organisation > nucleosome remodeling > ETL1 chromatin remodeling complex > ATPase component Etl1
Identifier: 12.4.6.1
Parent bin: Chromatin organisation > nucleosome remodeling > ETL1 chromatin remodeling complex
